Pathway: Sphingolipid metabolism - Ustilaginoidea virens
KEGG pathway uvi00600
Organism: Ustilaginoidea virens (Eukaryotes > Fungi > Ascomycetes > Sordariomycetes)
The steps and any description are KEGG's general ones. This genome's genes are matched to them by orthology.
Only part of this genome's gene assignments is listed here.
Class: Metabolism > Lipid metabolism

Sphingosine biosynthesis (module M00099, complete in this genome)
(1) Palmitoyl-CoA => 3-Dehydrosphinganine. Palmitoyl-CoA + L-Serine <=> 3-Dehydrosphinganine + CoA + CO2 (R01281, EC 2.3.1.50). Catalysed by serine palmitoyltransferase: UV8b_06443 (66067220), UV8b_07863 (66068640).
(2) 3-Dehydrosphinganine => Sphinganine. Sphinganine + NADP+ <=> 3-Dehydrosphinganine + NADPH + H+ (R02978, EC 1.1.1.102). Catalysed by 3-dehydrosphinganine reductase: UV8b_03506 (66064284).
(3) Sphinganine => Dihydroceramide. Acyl-CoA + Sphinganine <=> CoA + Dihydroceramide (R06517, EC 2.3.1.297). Catalysed by very-long-chain ceramide synthase: UV8b_01891 (66062669), UV8b_06519 (66067296).
(4) Dihydroceramide => N-Acylsphingosine. Dihydroceramide + 2 Ferrocytochrome b5 + Oxygen + 2 H+ <=> N-Acylsphingosine + 2 Ferricytochrome b5 + 2 H2O (R06519, EC 1.14.19.17). Catalysed by sphingolipid 4-desaturase/C4-monooxygenase: UV8b_07577 (66068354).
(5) N-Acylsphingosine => Sphingosine. N-Acylsphingosine + H2O <=> Fatty acid + Sphingosine (R01494, EC 3.5.1.23). Catalysed by neutral ceramidase: UV8b_04619 (66065397), UV8b_07341 (66068118).

Sphingosine degradation (module M00100, complete in this genome)
(1) Sphingosine => Sphingosine 1-phosphate. Sphingosine + ATP <=> Sphingosine 1-phosphate + ADP (R01926, EC 2.7.1.91). Catalysed by sphingosine kinase: UV8b_00151 (66060929).
(2) Sphingosine 1-phosphate => Ethanolamine phosphate. Sphingosine 1-phosphate <=> Ethanolamine phosphate + Hexadecenal (R06516, EC 4.1.2.27). Catalysed by sphinganine-1-phosphate aldolase: UV8b_07359 (66068136).

Further reactions
- N-Acylsphingosine => Glucosylceramide. UDP-glucose + N-Acylsphingosine <=> UDP + Glucosylceramide (R01497, EC 2.4.1.80). Catalysed by ceramide glucosyltransferase: UV8b_06636 (66067413).
- Dihydroceramide => Sphinganine. Dihydroceramide + H2O <=> Fatty acid + Sphinganine (R06518, EC 3.5.1.23). Catalysed by dihydroceramidase: UV8b_05545 (66066322); neutral ceramidase: UV8b_04619, UV8b_07341.
- Sphinganine => Sphinganine 1-phosphate. ATP + Sphinganine <=> ADP + Sphinganine 1-phosphate (R02976, EC 2.7.1.91). Catalysed by sphingosine kinase: UV8b_00151.
- Sphinganine 1-phosphate => Ethanolamine phosphate. Sphinganine 1-phosphate <=> Ethanolamine phosphate + Hexadecanal (R02464, EC 4.1.2.27). Catalysed by sphinganine-1-phosphate aldolase: UV8b_07359.
- Sphinganine 1-phosphate => Sphinganine. Sphinganine 1-phosphate + H2O <=> Sphinganine + Orthophosphate (R06520, EC 3.1.3.4, 3.1.3.-). Catalysed by dihydrosphingosine 1-phosphate phosphatase: UV8b_08246 (66069023).
- Sphinganine => Phytosphingosine. Sphinganine + 2 Ferrocytochrome b5 + Oxygen + 2 H+ <=> Phytosphingosine + 2 Ferricytochrome b5 + H2O (R06525, EC 1.14.18.5). Catalysed by sphinganine C4-monooxygenase: UV8b_06056 (66066833), UV8b_06293 (66067070).
- Phytosphingosine => Phytoceramide. C26-CoA + Phytosphingosine <=> CoA + Phytoceramide (R06527, EC 2.3.1.297). Catalysed by very-long-chain ceramide synthase: UV8b_01891, UV8b_06519.
- Phytoceramide => Phytosphingosine. Phytoceramide + H2O <=> Fatty acid + Phytosphingosine (R06528, EC 3.5.1.23). Catalysed by neutral ceramidase: UV8b_04619, UV8b_07341.
- Dihydroceramide => Phytoceramide. Dihydroceramide + 2 Ferrocytochrome b5 + Oxygen + 2 H+ <=> Phytoceramide + 2 Ferricytochrome b5 + H2O (R06526, EC 1.14.18.5). Catalysed by sphinganine C4-monooxygenase: UV8b_06056, UV8b_06293.
- Sphingomyelin => N-Acylsphingosine. Sphingomyelin + H2O <=> N-Acylsphingosine + Choline phosphate (R02541, EC 3.1.4.12). Catalysed by sphingomyelin phosphodiesterase: UV8b_00538 (66061316); sphingomyelin phosphodiesterase 2: UV8b_02575 (66063353).
- Digalactosylceramide => Galactosylceramide. Digalactosylceramide + H2O <=> Galactosylceramide + D-Galactose (R04019, EC 3.2.1.22). Catalysed by alpha-galactosidase: UV8b_00833 (66061611), UV8b_01853 (66062631).
- Lactosylceramide => Glucosylceramide. Lactosylceramide + H2O <=> Glucosylceramide + D-Galactose (R03355, EC 3.2.1.23). Catalysed by beta-galactosidase: UV8b_07140 (66067917).
- Gangliotriaosylceramide-II3 sulfate => Lactosylceramide sulfate. Gangliotriaosylceramide-II3 sulfate + H2O <=> Lactosylceramide sulfate + N-Acetyl-D-galactosamine (R12963, EC 3.2.1.52). Catalysed by hexosaminidase: UV8b_01484 (66062262).
- GM4 => Galactosylceramide. Galactosylceramide + N-Acetylneuraminate <=> GM4 + H2O (R04018, EC 3.2.1.18). Catalysed by sialidase-1: UV8b_00974 (66061752).
- Globoside => alpha-D-Galactosyl-(1->4)-beta-D-galactosyl-(1->4)-beta-D-glucosyl-(1<->1)-ceramide. alpha-D-Galactosyl-(1->4)-beta-D-galactosyl-(1->4)-beta-D-glucosyl-(1<->1)-ceramide + N-Acetyl-D-galactosamine <=> Globoside + H2O (R04184, EC 3.2.1.52). Catalysed by hexosaminidase: UV8b_01484.
- alpha-D-Galactosyl-(1->4)-beta-D-galactosyl-(1->4)-beta-D-glucosyl-(1<->1)-ceramide => Lactosylceramide. alpha-D-Galactosyl-(1->4)-beta-D-galactosyl-(1->4)-beta-D-glucosyl-(1<->1)-ceramide + H2O <=> D-Galactose + Lactosylceramide (R03618, EC 3.2.1.22). Catalysed by alpha-galactosidase: UV8b_00833, UV8b_01853.
- N-Acetyl-D-galactosaminyl-(N-acetylneuraminyl)-D-galactosyl-D-glucosylceramide => GM3. N-Acetyl-D-galactosaminyl-(N-acetylneuraminyl)-D-galactosyl-D-glucosylceramide + H2O <=> GM3 + N-Acetyl-D-galactosamine (R04586, EC 3.2.1.52). Catalysed by hexosaminidase: UV8b_01484.
- GM3 => Lactosylceramide. Lactosylceramide + N-Acetylneuraminate <=> GM3 + H2O (R03491, EC 3.2.1.18). Catalysed by sialidase-1: UV8b_00974.
- GA2 => Lactosylceramide. GA2 + H2O <=> Lactosylceramide + N-Acetyl-D-galactosamine (R03492, EC 3.2.1.52). Catalysed by hexosaminidase: UV8b_01484.

Modules complete in this genome
- Sphingosine biosynthesis (M00099)
- Sphingosine degradation (M00100)
- Ceramide biosynthesis (M00094)
